Phospholipid metabolism in Telluria aromaticivorans

Class: Lipid metabolism. Proteins placed by automatic annotation (unreviewed entries).

Member: acyl phosphate:glycerol-3-phosphate acyltransferase (EC 2.3.1.275). Genes: plsY (HGB41_08330, A0A7Y2NZZ0)
  an acyl phosphate + sn-glycerol 3-phosphate = a 1-acyl-sn-glycero-3-phosphate + phosphate [RHEA:34075]
Member: phosphate acyltransferase (EC 2.3.1.274). Genes: plsX (HGB41_03325, A0A7Y2JVY5)
  a fatty acyl-[ACP] + phosphate = an acyl phosphate + holo-[ACP] [RHEA:42292]
